L-threonine degradation via propanoate pathway in Carboxydothermus islandicus

Class: Amino-acid degradation. Proteins placed by automatic annotation (unreviewed entries).

Sub-pathway: propanoate from L-threonine
Step 1 of 4: threonine ammonia-lyase (EC 4.3.1.19). Genes: ciss_15090 (A0A1L8D306)
  L-threonine = 2-oxobutanoate + NH4(+) [RHEA:22108]
